Organism: Paraburkholderia fungorum. Proteins placed by automatic annotation (unreviewed entries).

Sub-pathway: carbamoyl phosphate from L-arginine
Step 1 of 2: arginine deiminase (EC 3.5.3.6). Genes: arcA (SAMN05443245_6691, A0A1H1JM76)
  L-arginine + H2O = L-citrulline + NH4(+) [RHEA:19597]

Pathway: L-arginine degradation via ADI pathway (amino-acid degradation) in Paraburkholderia fungorum.
